MapMan bin: RNA biosynthesis > transcriptional regulation > transcriptional repression > LEUNIG-SEUSS repressor complex
Species: Vanilla planifolia
Database: MapMan bin assignment (PLAZA 5.0)
Identifier: 15.5.51.6
Parent bin: RNA biosynthesis > transcriptional regulation > transcriptional repression
Child terms with annotated genes: RNA biosynthesis > transcriptional regulation > transcriptional repression > LEUNIG-SEUSS repressor complex > component LUG/LUH (8); RNA biosynthesis > transcriptional regulation > transcriptional repression > LEUNIG-SEUSS repressor complex > adapter component SEU/SLK (2)

RNA biosynthesis > transcriptional regulation > transcriptional repression > LEUNIG-SEUSS repressor complex > component LUG/LUH (8):
HPP92_000671, HPP92_014749, HPP92_020753, HPP92_023243, HPP92_023323, HPP92_023336, HPP92_023337, HPP92_028136

RNA biosynthesis > transcriptional regulation > transcriptional repression > LEUNIG-SEUSS repressor complex > adapter component SEU/SLK (2):
HPP92_002047, HPP92_003271
